EMBL GEMs Paenibacillus bovis BD3526: Nucleotide Metabolism
Organism: Paenibacillus bovis BD3526
4 reactions and 4 genes.
The model file names no subsystems; reactions are grouped by the subsystem or pathway that their identifiers have in BiGG, VMH, KEGG or MetaCyc, so a group may be only a fragment of its pathway.

reaction | equation | compartment | EC | gene rule | PMID
Adenylate kinase (Inorganic triphosphate) | AMP + Inorganic triphosphate ⇌ ADP + Diphosphate | cytosol | 2.7.4.3 | WP_060536430.1 | -
CMP deaminase | CMP + H+ + H2O → Ammonium + UMP | cytosol | 3.5.4.12 | WP_060535861.1 | -
CTP synthase  NH3 | ATP + Ammonium + UTP → ADP + CTP + 2 H+ + Phosphate | cytosol | 6.3.4.2 | WP_060531834.1 | -
5-Methylcytosine aminohydrolase | H+ + H2O + 5-Methylcytosine ⇌ Ammonium + Thymine | cytosol | 3.5.4.1 | WP_017815686.1 | -